# Glycosaminoglycan biosynthesis - chondroitin sulfate / dermatan sulfate - Girardinichthys multiradiatus (darkedged splitfin)
KEGG pathway gmu00532
Organism: Girardinichthys multiradiatus (darkedged splitfin) (Eukaryotes > Animals > Fishes > other Teleostei)
The steps and any description are KEGG's general ones. This genome's genes are matched to them by orthology.
Class: Metabolism > Glycan biosynthesis and metabolism

## Glycosaminoglycan biosynthesis, linkage tetrasaccharide (module M00057, complete in this genome)
(1) [Protein]-L-serine => (Xyl)1 (Ser)1. UDP-D-xylose + [Protein]-L-serine <=> UDP + G00154 (R05925, EC 2.4.2.26). Catalysed by protein xylosyltransferase: 124862356, 124863600, 124863669, 124864745, xylt1 (124867819).
(2) (Xyl)1 (Ser)1 => (Gal)1 (Xyl)1 (Ser)1. UDP-D-galactose + G00154 <=> UDP + G00155 (R05926, EC 2.4.1.133). Catalysed by xylosylprotein 4-beta-galactosyltransferase: b4galt7 (124860959).
(3) (Gal)1 (Xyl)1 (Ser)1 => (Gal)2 (Xyl)1 (Ser)1. UDP-D-galactose + G00155 <=> UDP + G00156 (R05927, EC 2.4.1.134). Catalysed by galactosylxylosylprotein 3-beta-galactosyltransferase: b3galt6 (124856092).
(4) (Gal)2 (Xyl)1 (Ser)1 => (Gal)2 (GlcA)1 (Xyl)1 (Ser)1. UDP-D-glucuronate + G00156 <=> UDP + G00157 (R05928, EC 2.4.1.135). Catalysed by galactosylgalactosylxylosylprotein 3-beta-glucuronosyltransferase 3: b3gat3 (124880029).

## Glycosaminoglycan biosynthesis, chondroitin sulfate backbone (module M00058, complete in this genome)
(1) (Gal)2 (GlcA)1 (Xyl)1 (Ser)1 => (Gal)2 (GalNAc)1 (GlcA)1 (Xyl)1 (Ser)1. UDP-N-acetyl-D-galactosamine + G00157 <=> UDP + G00158 (R05929, EC 2.4.1.174). Catalysed by chondroitin sulfate N-acetylgalactosaminyltransferase 1/2: csgalnact2 (124859018), csgalnact1a (124872656), 124877422.
(2) (Gal)2 (GalNAc)1 (GlcA)1 (Xyl)1 (Ser)1 => (Gal)2 (GalNAc)1 (GlcA)2 (Xyl)1 (Ser)1. UDP-D-glucuronate + G00158 <=> UDP + G00159 (R05931, EC 2.4.1.226). Catalysed by chondroitin polymerizing factor: chpfa (124871849); chondroitin polymerizing factor 2: chpf2 (124858282); chondroitin sulfate synthase: chsy1 (124867503).
(3) (Gal)2 (GalNAc)1 (GlcA)2 (Xyl)1 (Ser)1 => (Gal)2 (GalNAc)2 (GlcA)2 (Xyl)1 (Ser)1. UDP-N-acetyl-D-galactosamine + G00159 <=> UDP + G00160 (R05932, EC 2.4.1.175). Catalysed by chondroitin polymerizing factor: chpfa; chondroitin sulfate synthase: chsy1.

## Further reactions
- Chondroitin <=> Dermatan (R04104, EC 5.1.3.19). Catalysed by chondroitin-glucuronate 5-epimerase: 124858393, dse (124881992).

## Other genes on the map
- 124856661: carbohydrate sulfotransferase 11-like isoform X1 [K01017; EC 2.8.2.5]
- 124857134: carbohydrate sulfotransferase 11-like isoform X1 [K01017; EC 2.8.2.5]
- chst11 (124882663): carbohydrate sulfotransferase 11 isoform X1 [K01017; EC 2.8.2.5]
- chst3a (124858784): carbohydrate sulfotransferase 3a [K01020; EC 2.8.2.17]
- chst3b (124875713): carbohydrate sulfotransferase 3b [K01020; EC 2.8.2.17]
- usta (124881996): dermatan/chondrotin sulfate uronyl 2-O-sulfotransferase UST [K03193; EC 2.8.2.-]
- 124862396: carbohydrate sulfotransferase 12-like [K04742; EC 2.8.2.5]
- 124865040: carbohydrate sulfotransferase 12-like [K04742; EC 2.8.2.5]
- 124868740: carbohydrate sulfotransferase 12-like [K04742; EC 2.8.2.5]
- chst7 (124873630): carbohydrate sulfotransferase 7 [K04743; EC 2.8.2.17]
- chst14 (124873308): carbohydrate sulfotransferase 14 [K08105; EC 2.8.2.35]
- 124858744: carbohydrate sulfotransferase 15-like isoform X1 [K08106; EC 2.8.2.33]
- 124875775: carbohydrate sulfotransferase 15-like [K08106; EC 2.8.2.33]

## Modules complete in this genome
- Glycosaminoglycan biosynthesis, linkage tetrasaccharide (M00057)
- Glycosaminoglycan biosynthesis, chondroitin sulfate backbone (M00058)
